2741495.3 (emmamglass/ProbioticsAndWomensHealth): D-Glutamine and D-glutamate metabolism
Organism: Sphingomonas hominis
4 reactions and 6 genes.
The model file names no subsystems; reactions are grouped by the subsystem or pathway that their identifiers have in BiGG, VMH, KEGG or MetaCyc, so a group may be only a fragment of its pathway.
Gene identifiers with a prefix, such as span:AWL63_11860, appear to be sequence matches in KEGG and can belong to other species.

- L-Alanine + ATP + UDP-MurNAc -> UDP-N-acetylmuramoyl-L-alanine + ADP + Phosphate + H+ in the cytosol. UDP-N-acetylmuramate:L-alanine ligase (ADP-forming) (EC 6.3.2.8), encoded by span:AWL63_11860 or sphi:TS85_16170.
- UDP-N-acetylmuramoyl-L-alanine + ATP + D-Glutamate -> UDP-N-acetylmuramoyl-L-alanyl-D-glutamate + ADP + Phosphate + H+ in the cytosol. UDP-N-acetylmuramoyl-L-alanine:D-glutamate ligase(ADP-forming) (EC 6.3.2.9), encoded by splk:AV944_14445.
- D-Glutamine + H2O -> NH3 + D-Glutamate in the cytosol. D-Glutamine amidohydrolase (EC 3.5.1.2, 3.5.1.35, 3.5.1.38), encoded by kfv:AS188_06165 or stax:MC45_01025.
- L-Glutamate <-> D-Glutamate in the cytosol. Glutamate Racemase (EC 5.1.1.3), encoded by sphf:DM480_04270.